Protein translocation > chloroplast > outer envelope TOC translocation system > receptor GTPase (Toc90/120/132/159)
Vaccinium macrocarpon, MapMan bin assignment (PLAZA 5.0)

Identifier: 23.1.2.2
Parent bin: Protein translocation > chloroplast > outer envelope TOC translocation system

Genes assigned to this bin (4):
- vmacro07737
- vmacro08156
- vmacro02464
- vmacro17370
